EMBL GEMs Bacillus halosaccharovorans DSM 25387: Fatty acid synthesis
Organism: Bacillus halosaccharovorans DSM 25387
4 reactions and 6 genes.
The model file names no subsystems; reactions are grouped by the subsystem or pathway that their identifiers have in BiGG, VMH, KEGG or MetaCyc, so a group may be only a fragment of its pathway.

1. Fatty acid biosynthesis (n-C20:0) (FASC200ACP)
   3 H+ + Malonyl-[acyl-carrier protein] + 2 Nicotinamide adenine dinucleotide phosphate - reduced + Octadecanoyl-ACP (n-C18:0ACP) => Acyl carrier protein + CO2 + H2O + 2 Nicotinamide adenine dinucleotide phosphate + Eicosanoyl-ACP (n-C20:0)  (cytosol)

2. B-ketoacyl synthetase (octadecanoate) (KAS13), EC 2.3.1.41
   Acetyl-CoA + 23 H+ + 8 Malonyl-CoA + 16 Nicotinamide adenine dinucleotide phosphate - reduced => 8 CO2 + 9 Coenzyme A + 7 H2O + 16 Nicotinamide adenine dinucleotide phosphate + Octadecanoate (n-C18:0)  (cytosol)
   Genes: WP_078431964.1 and WP_078432656.1 and WP_078433389.1 and WP_078434375.1 and WP_078434376.1 and WP_078435204.1

3. B-ketoacyl synthetase (n-C18:1) (KAS17)
   Acetyl-CoA + 22 H+ + 8 Malonyl-CoA + 15 Nicotinamide adenine dinucleotide phosphate - reduced => 8 CO2 + 9 Coenzyme A + 7 H2O + 15 Nicotinamide adenine dinucleotide phosphate + Octadecenoate (n-C18:1)  (cytosol)
   Genes: WP_078431964.1 and WP_078432656.1 and WP_078433389.1 and WP_078434375.1 and WP_078434376.1 and WP_078435204.1

4. B-ketoacyl synthetase (n-C16:1) (KAS7)
   Acetyl-CoA + 19 H+ + 7 Malonyl-CoA + 13 Nicotinamide adenine dinucleotide phosphate - reduced => 7 CO2 + 8 Coenzyme A + 6 H2O + Hexadecenoate (n-C16:1) + 13 Nicotinamide adenine dinucleotide phosphate  (cytosol)
   Genes: WP_078431964.1 and WP_078432656.1 and WP_078433389.1 and WP_078434375.1 and WP_078434376.1 and WP_078435204.1

Genes: WP_078431964.1, WP_078432656.1, WP_078433389.1, WP_078434375.1, WP_078434376.1, WP_078435204.1